Urea cycle in Oreochromis aureus

Class: Nitrogen metabolism. Proteins placed by automatic annotation (unreviewed entries).

Sub-pathway: (N(omega)-L-arginino)succinate from L-aspartate and L-citrulline
Step 1 of 1: argininosuccinate synthase (EC 6.3.4.5). Genes: ASS1 (A0A668VCE7)
  L-citrulline + L-aspartate + ATP = 2-(N(omega)-L-arginino)succinate + AMP + diphosphate + H(+) [RHEA:10932]

Sub-pathway: L-ornithine and urea from L-arginine
Step 1 of 1: arginase (EC 3.5.3.1). Genes: arg1 (A0A668SXZ7), ARG2 (A0A668W5E6)
  L-arginine + H2O = urea + L-ornithine [RHEA:20569]

Not placed at a step:
Other members. Genes: OTC (A0A668SZA0)
